Pyridoxal phosphate biosynthesis in Phascolarctobacterium faecium JCM 30894

Genome GCF_003945365.1 (Negativicutes); 4 of 8 orthologous groups present.

- PdxB, 4-phosphoerythronate dehydrogenase (COG1052; EC 1.1.1.290): PFJ30894_RS00105 (WP_197714952.1, 324 aa)
  4-phospho-D-erythronate + NAD(+) = (R)-3-hydroxy-2-oxo-4-phosphooxybutanoate + NADH + H(+)
- dxs, Deoxyxylulose-5-phosphate synthase (COG1154; EC 2.2.1.7): PFJ30894_RS07255 (WP_113077085.1, 632 aa)
  D-glyceraldehyde 3-phosphate + pyruvate + H(+) = 1-deoxy-D-xylulose 5-phosphate + CO2
- SNZ1, Pyridoxal 5'-phosphate synthase subunit PdxS (COG0214; EC 4.3.3.6): PFJ30894_RS01510 (WP_113077891.1, 292 aa)
  aldehydo-D-ribose 5-phosphate + D-glyceraldehyde 3-phosphate + L-glutamine = pyridoxal 5'-phosphate + L-glutamate + phosphate + 3 H2O + H(+)
- SNZ2, Pyridoxal 5'-phosphate synthase subunit PdxT (glutamine amidotransferase) (COG0311; EC 4.3.3.6): PFJ30894_RS01505 (WP_113077890.1, 187 aa)
  aldehydo-D-ribose 5-phosphate + D-glyceraldehyde 3-phosphate + L-glutamine = pyridoxal 5'-phosphate + L-glutamate + phosphate + 3 H2O + H(+)
Not found in this genome: pdxA (COG1995), pdxJ (COG0854), pdxK (COG2240), pdxH (COG0259)
